GDP-L-fucose biosynthesis II (from L-fucose)

Organism: Marchantia polymorpha
Source: MpolymorphaCyc enzyme list, placed on PMN pathways by enzyme name (computationally predicted pathway/genome database)

Steps:
1. L-fucopyranose + ATP => β-L-fucose 1-phosphate + ADP + H+ (EC 2.7.1.52; FUCOKINASE-RXN)
   enzyme: L-fucokinase, encoded by Mapoly0065s0064
2. H+ + β-L-fucose 1-phosphate + GTP => GDP-β-L-fucose + diphosphate (EC 2.7.7.30; 2.7.7.30-RXN)
   enzyme: GDP-L-fucose pyrophosphorylase, encoded by Mapoly0065s0064

Genes (1): Mapoly0065s0064

Identifier: PWY-6
Synonyms: GDP-L-fucose biosynthesis (salvage pathway)
Pathway class: GDP-sugar Biosynthesis
Evidence in the reference record: author statement, experimental
References: PMID 5704313

Summary (from the reference record of this pathway):
General Information: L-Fucose is an important monosaccharide found in a diverse array of organisms. It is a carbohydrate component of bacterial lipopolysaccharides, mammalian and plant glycoproteins (such as the human antigenic glycoproteins or glycolipids of erythrocyte membranes) and various plant cell wall polysaccharides. It is found in xyloglucans and rhamnogalacturonans I and II. Fucosylation is performed by fucosyltransferases which require the activated form GDP-L-fucose (GDP-Fuc) as the donor substrate. The formation of UDP-Fuc occurs via two routes: a) a salvage pathway leading to the formation of UDP-Fuc from free L-fucose (this pathway), and b) a de novo synthesis route from GDP-D-mannose (GDP-L-fucose biosynthesis I (from GDP-D-mannose)). In plants, biosynthesis of GDP-L-fucose is thought to occur mainly through de novo synthesis. The primary role of the sugar salvage pathways is presumed to be in the recycling of sugars derived from the turnover of macromolecules such as polysaccharides, galactolipids and proteoglycans, which have sugar components. Although the presence of GDP-L-fucose pyrophosphorylase activity in sycamore cell cultures and corn roots has been suggested [PMID 5704313, 646802] no enzyme of this pathway have yet been described in plants.
